A KEGG organism pathway
Organism: Yersinia aleksiciae (Prokaryotes > Bacteria > Enterobacteria > Yersinia)
Derived from the reference map by orthology, which does not show that the pathway is active here.

Genes
  ACZ76_00955: flagellar hook-basal body protein FliE [K02408]
  ACZ76_05950: flagellar hook-basal body protein FliE [K02408]
  ACZ76_00960: flagellar M-ring protein FliF [K02409]
  fliF (ACZ76_05945): flagellar MS-ring protein [K02409]
  fliG (ACZ76_00965): flagellar motor switch protein G [K02410]
  fliG (ACZ76_05940): flagellar motor switch protein G [K02410]
  fliH (ACZ76_00970): flagellar assembly protein H [K02411]
  fliH (ACZ76_05935): flagellar assembly protein H [K02411]
  fliI (ACZ76_00975): ATP synthase [K02412; EC 7.4.2.8]
  ACZ76_05930: hypothetical protein [K02412; EC 7.4.2.8]
  fliJ (ACZ76_00980): flagellar biosynthesis chaperone [K02413]
  ACZ76_00985: flagellar hook-length control protein FliK [K02414]
  ACZ76_05815: flagellar hook-length control protein FliK [K02414]
  fliL (ACZ76_00990): flagellar basal body-associated protein FliL [K02415]
  ACZ76_05810: flagellar biogenesis protein [K02415]
  fliM (ACZ76_00995): flagellar motor switch protein FliM [K02416]
  ACZ76_05960: flagellar motor switch protein FliM [K02416]
  fliN (ACZ76_01000): flagellar motor switch protein FliN [K02417]
  ACZ76_05965: flagellar switch protein [K02417]
  ACZ76_01005: flagellar biosynthesis protein [K02418]
  fliP (ACZ76_01010): flagellar biosynthesis protein flip [K02419]
  ACZ76_05970: flagellar biosynthesis protein flip [K02419]
  fliQ (ACZ76_01015): flagellar biosynthesis protein FliQ [K02420]
  ACZ76_05975: flagellar biosynthesis protein FliQ [K02420]
  fliR (ACZ76_01020): flagellar biosynthesis protein FliR [K02421]
  ACZ76_05980: flagellar biosynthesis protein FliR [K02421]
  ACZ76_01095: flagellar protein flhE [K03516]
  ACZ76_01100: flagellar biosynthesis protein FlhA [K02400]
  ACZ76_05990: flagellar biosynthesis protein FlhA [K02400]
  flhB (ACZ76_01105): flagellar biosynthesis protein FlhB [K02401]
  ACZ76_05985: flagellar biosynthesis protein FlhB [K02401]
  ACZ76_01080: flagellar basal body P-ring biosynthesis protein FlgA [K02386]
  ACZ76_05910: flagellar basal body P-ring biosynthesis protein FlgA [K02386]
  ACZ76_01075: flagellar biosynthesis protein FlgB [K02387]
  flgB (ACZ76_05905): flagellar basal body rod protein FlgB [K02387]
  flgC (ACZ76_01070): flagellar basal body rod protein FlgC [K02388]
  ACZ76_05900: flagellar basal body rod protein FlgC [K02388]
  flgD (ACZ76_01065): flagellar basal body rod modification protein [K02389]
  flgD (ACZ76_05895): flagellar basal body rod modification protein [K02389]
  flgE (ACZ76_01060): flagellar hook protein FlgE [K02390]
  flgE (ACZ76_05890): flagellar hook protein FlgE [K02390]
  flgF (ACZ76_01055): flagellar basal body rod protein FlgF [K02391]
  ACZ76_05885: flagellar basal body rod protein FlgF [K02391]
  flgG (ACZ76_01050): flagellar basal body rod protein FlgG [K02392]
  flgG (ACZ76_05880): flagellar basal body rod protein FlgG [K02392]
  ACZ76_01045: flagellar L-ring protein FlgH [K02393]
  flgH (ACZ76_05875): flagellar basal body L-ring protein [K02393]
  flgI (ACZ76_01040): flagellar basal body P-ring biosynthesis protein FlgA [K02394]
  ACZ76_05870: flagellar P-ring protein FlgI [K02394]
  flgJ (ACZ76_01035): flagellar rod assembly protein FlgJ [K02395]
  flgJ (ACZ76_05865): peptidoglycan hydrolase [K02395]
  flgK (ACZ76_01030): flagellar hook protein FlgK [K02396]
  ACZ76_05860: flagellar hook protein [K02396]
  flgL (ACZ76_01025): flagellar hook protein FlgL [K02397]
  ACZ76_05855: flagellar hook protein FlgL [K02397]
  ACZ76_00920: flagellin [K02406]
  ACZ76_05835: flagellar protein FlaA [K02406]
  ACZ76_00925: flagellar cap protein FliD [K02407]
  ACZ76_05830: flagellar hook protein [K02407]
  fliS (ACZ76_00930): flagellar protein FliS [K02422]
  ACZ76_05825: flagellar biosynthesis protein FliS [K02422]
  ACZ76_00935: flagellar biosynthesis protein FliT [K02423]
  ACZ76_01155: flagellar motor protein MotA [K02556]
  ACZ76_05800: flagellar motor protein MotA [K02556]
  motB (ACZ76_01150): flagellar motor protein MotB [K02557]
  ACZ76_05795: flagellar motor protein
  ACZ76_01085: flagellar biosynthesis anti-sigma factor FlgM [K02398]
  ACZ76_05915: flagellar regulatory protein [K02398]
  ACZ76_01090: flagellar biosynthesis protein FlgN [K02399]
  ACZ76_05920: flagellar biosynthesis protein FlgN [K02399]
  ACZ76_00895: cystine transporter subunit [K02424]
  ACZ76_00905: flagellar biosynthesis protein FliZ [K02425]
  ACZ76_06315: RNA polymerase sigma factor RpoD [K03086]
  ACZ76_01165: transcriptional regulator [K02403]
  ACZ76_01160: transcriptional regulator [K02402]
  ACZ76_06675: RNA polymerase factor sigma-54 [K03092]
  ACZ76_05955: Fis family transcriptional regulator [K10943]
  fliA (ACZ76_00910): flagellar biosynthesis sigma factor [K02405]
  ACZ76_05805: flagellar biosynthesis sigma factor [K02405]

Name of this pathway: Flagellar assembly - Yersinia aleksiciae
KEGG pathway yak02040
Class: Cellular Processes > Cell motility
